Organism: Helianthus annuus
Source: MapMan bin assignment (PLAZA 5.0)

Genes assigned to this bin (2):
- HanXRQChr11g0337711
- HanXRQChr17g0559451

MapMan bin: Protein biosynthesis > aminoacyl-tRNA synthetase activities > alanine-tRNA ligase
Identifier: 17.2.1
Parent bin: Protein biosynthesis > aminoacyl-tRNA synthetase activities
